# Quorum sensing - Sulfidibacter corallicola
KEGG pathway scor02024
Organism: Sulfidibacter corallicola (Prokaryotes > Bacteria > Acidobacteriota > Sulfidibacter)
Projected from a reference pathway through KEGG orthologs, so not all of it need apply to this organism.
Class: Cellular Processes > Cellular community - prokaryotes

Quorum sensing (QS) is a regulatory system that allows bacteria to share information about cell density and adjust gene expression accordingly. All QS bacteria produce and release chemical signal molecules called autoinducers (AIs) that increase in concentration as a function of cell density. The most commonly studied AIs belong to one of the following three categories: acylated homoserine lactones, also referred to as AI-1, used by Gram-negative bacteria; peptide signals, used by Gram-positive bacteria; and AI-2, used by both Gram-negative and Gram-positive bacteria. QS can be divided into at least 4 steps: production of AIs by the bacterial cell; release of AIs, either actively or passively, into the surrounding environment; recognition of AIs by specific receptors; and leading to changes in gene regulation once they exceed a threshold concentration. The processes controlled by QS include virulence, competence, conjugation, antibiotic production, motility, sporulation, and biofilm formation.

## Interactions and regulation (reference wiring, genes placed by orthology)
* J3U87_26650 [glrK] activates J3U87_26660 [glrR]/J3U87_00785 [glrR] by phosphorylation.

## Genes
* J3U87_21620: RNA chaperone Hfq [K03666]
* hfq (J3U87_06020): RNA chaperone Hfq [K03666]
* trpE (J3U87_10820): anthranilate synthase component I [K01657; EC 4.1.3.27]
* J3U87_09175: 3-deoxy-7-phosphoheptulonate synthase class II [K01626; EC 2.5.1.54]
* J3U87_26650: hypothetical protein [K07711; EC 2.7.13.3]
* J3U87_26660: sigma 54-interacting transcriptional regulator [K07715]
* J3U87_00785: sigma-54-dependent Fis family transcriptional regulator [K07715]
* J3U87_29680: ABC transporter substrate-binding protein [K02055]
* J3U87_09235: ABC transporter substrate-binding protein [K02055]
* J3U87_09245: ABC transporter permease subunit [K02053]
* J3U87_09240: hypothetical protein [K02054]
* J3U87_17765: amino acid ABC transporter substrate-binding protein [K01999]
* J3U87_18860: long-chain-fatty-acid--CoA ligase [K01897; EC 6.2.1.3]
* J3U87_32475: long-chain fatty acid--CoA ligase [K01897; EC 6.2.1.3]
* J3U87_24405: long-chain fatty acid--CoA ligase [K01897; EC 6.2.1.3]
* J3U87_06445: long-chain fatty acid--CoA ligase [K01897; EC 6.2.1.3]
* J3U87_07750: long-chain fatty acid--CoA ligase [K01897; EC 6.2.1.3]
* J3U87_06025: Crp/Fnr family transcriptional regulator [K10914]
* J3U87_11920: cyclic nucleotide-binding domain-containing protein [K10914]
* ribD (J3U87_21460): bifunctional diaminohydroxyphosphoribosylaminopyrimidine deaminase/5-amino-6-(5-phosphoribosylamino)uracil reductase RibD [K11752; EC 3.5.4.26, 1.1.1.193]
* ribD (J3U87_27155): bifunctional diaminohydroxyphosphoribosylaminopyrimidine deaminase/5-amino-6-(5-phosphoribosylamino)uracil reductase RibD [K11752; EC 3.5.4.26, 1.1.1.193]
* J3U87_28555: DMT family transporter [K09936]
* J3U87_33690: TolC family protein [K18139]
* J3U87_09970: HlyD family efflux transporter periplasmic adaptor subunit [K20345]
* J3U87_00690: hypothetical protein [K02035]
* J3U87_16360: hypothetical protein [K02035]
* J3U87_00685: ABC transporter permease [K02033]
* J3U87_16365: hypothetical protein [K02033]
* J3U87_00680: ABC transporter permease [K02034]
* J3U87_00595: ABC transporter ATP-binding protein [K02031]
* J3U87_16385: ABC transporter ATP-binding protein [K02031]
* yidC (J3U87_14700): membrane protein insertase YidC [K03217]
* J3U87_19435: proprotein convertase P-domain-containing protein [K14645; EC 3.4.21.-]
* J3U87_32050: PPC domain-containing protein [K14645; EC 3.4.21.-]
* secE (J3U87_10685): preprotein translocase subunit SecE [K03073]
* secG (J3U87_19110): preprotein translocase subunit SecG [K03075]
* secY (J3U87_19975): preprotein translocase subunit SecY [K03076]
* yajC (J3U87_12950): preprotein translocase subunit YajC [K03210]
* secA (J3U87_03310): preprotein translocase subunit SecA [K03070; EC 7.4.2.8]
* ftsY (J3U87_10330): signal recognition particle-docking protein FtsY [K03110]
* ffh (J3U87_08910): signal recognition particle protein [K03106; EC 3.6.5.4]
* J3U87_08035: alkaline phosphatase family protein [K01114; EC 3.1.4.3]
